Organism: Microlunatus phosphovorus NM-1, genome GCF_000270245.1 (Actinomycetota); 1 of 14 orthologous groups of one pathway present.

- ArlK, Pre-archaellin peptidase ArlK/FlaK/PibD, includes N-terminal A24 peptidase domain (COG6082): MLP_RS26695 (WP_049804609.1, 251 aa)
Not found in this genome: ArlA (COG1681), ArlJ (COG1955), ArlH (COG2874), ArlD (COG3351), ArlC (COG3352), ArlF (COG3353), ArlG (COG3354), AbfR1 (COG3355), ArnR (COG4742), ArlX (COG6090), CheF (COG2469), EarA (COG3373), TbsP (COG6084)

Pathway or system: Archaella.
